Protein biosynthesis > ribosome biogenesis > large ribosomal subunit (LSU) > LSU proteome > component RPL18
Brassica napus, MapMan bin assignment (PLAZA 5.0)

Identifier: 17.1.2.1.18
Parent bin: Protein biosynthesis > ribosome biogenesis > large ribosomal subunit (LSU) > LSU proteome

Genes assigned to this bin (9):
A02p38790, A03p34220, A06p37280, A09p05460, C02p58340, C03p41610, C05p61620, C07p41170, C09p05920
